tRNA modification in Pseudalkalibacillus hwajinpoensis KcN21-2

Genome GCF_020524205.2 (Bacilli); 39 of 67 orthologous groups present.

- DusA, tRNA-dihydrouridine synthase (COG0042; EC 1.3.1.91): LC071_RS11635 (WP_194218176.1, 332 aa)
- MiaA, tRNA A37 N6-isopentenylltransferase MiaA (COG0324; EC 2.5.1.75): LC071_RS22290 (WP_226612890.1, 314 aa)
- MiaB, tRNA A37 methylthiotransferase MiaB (COG0621; EC 2.8.4.3): LC071_RS04340 (WP_226614401.1, 451 aa), LC071_RS22255 (WP_226612882.1, 510 aa)
- TsaB, tRNA A37 threonylcarbamoyladenosine modification protein TsaB (COG1214): LC071_RS13295 (WP_226616880.1, 231 aa)
- TsaD, tRNA A37 threonylcarbamoyltransferase TsaD (COG0533; EC 2.3.1.234): LC071_RS13305 (WP_306109019.1, 338 aa)
- TsaE, tRNA A37 threonylcarbamoyladenosine biosynthesis protein TsaE (COG0802): LC071_RS13290 (WP_226616879.1, 156 aa)
- TrmB, tRNA G46 N7-methylase TrmB (COG0220; EC 2.1.1.33): LC071_RS05975 (WP_226614778.1, 213 aa)
- TrmD, tRNA G37 N-methylase TrmD (COG0336; EC 2.1.1.228): LC071_RS21905 (WP_226613139.1, 243 aa)
- MnmA, tRNA U34 2-thiouridine synthase MnmA/TrmU, contains the PP-loop ATPase domain (COG0482; EC 2.8.1.13): LC071_RS04775 (WP_226614496.1, 371 aa)
- MnmE, tRNA U34 5-carboxymethylaminomethyl modifying GTPase MnmE/TrmE (COG0486): LC071_RS11820 (WP_226615959.1, 458 aa)
- MnmG, tRNA U34 5-carboxymethylaminomethyl modifying enzyme MnmG/GidA (COG0445): LC071_RS11815 (WP_194218146.1, 627 aa)
- PcnB, tRNA nucleotidyltransferase/poly(A) polymerase (COG0617; EC 2.7.7.72): LC071_RS02425 (WP_226613710.1, 395 aa)
- QueA, S-adenosylmethionine:tRNA-ribosyltransferase-isomerase (queuine synthetase) (COG0809; EC 2.4.99.17): LC071_RS04905 (WP_226614511.1, 348 aa)
- QueC, 7-cyano-7-deazaguanine synthase (queuosine biosynthesis) (COG0603; EC 6.3.4.20): LC071_RS15950 (WP_226616373.1, 224 aa)
- QueD, 6-pyruvoyl-tetrahydropterin synthase (COG0720; EC 4.1.2.50): LC071_RS15940 (WP_226616375.1, 158 aa)
- QueE, 7-carboxy-7-deazaguanine synthase NrdG/QueE (COG0602; EC:4.3.99.3): LC071_RS15945 (WP_226616374.1, 242 aa)
- QueFC, NADPH-dependent 7-cyano-7-deazaguanine reductase QueF, C-terminal domain (COG0780; EC 1.7.1.13): LC071_RS15760 (WP_226615987.1, 138 aa)
- QueG, Epoxyqueuosine reductase QueG (queuosine biosynthesis) (COG1600; EC 1.17.99.6): LC071_RS14655 (WP_226616167.1, 379 aa)
- SelU, tRNA 2-selenouridine synthase SelU, contains rhodanese domain (COG2603; EC 2.5.1.-): LC071_RS15365 (WP_226616053.1, 353 aa)
- SpoU, tRNA G18 (ribose-2'-O)-methylase SpoU (COG0566; EC 2.1.1.34): LC071_RS05405 (WP_226615456.1, 250 aa)
- TadA, tRNA(Arg) A34 adenosine deaminase TadA (COG0590; EC 3.5.4.33): LC071_RS11990 (WP_226616905.1, 172 aa), LC071_RS16775 (WP_226616232.1, 156 aa)
- RluF, tRNA(Tyr)-35 pseudouridylate synthase RluF (COG1187): LC071_RS02825 (WP_194221972.1, 245 aa), LC071_RS06035 (WP_226614811.1, 235 aa)
- Tgt, Queuine/archaeosine tRNA-ribosyltransferase (COG0343; EC 2.4.2.29): LC071_RS04900 (WP_306109407.1, 380 aa)
- TilS, tRNA(Ile)-lysidine synthase TilS/MesJ or tRNA-C32 2-thiocytidine synthase TtcA (COG0037; EC 6.3.4.19;EC 2.8.1.-): LC071_RS12255 (WP_306109001.1, 472 aa)
- TmcAL, tRNA(Met) C34-N4-acetylcytidine synthase TmcAL (COG1323; EC 6.3.4.-): LC071_RS21430 (WP_226612740.1, 405 aa)
- Trm4, tRNA-C34 or C48 C5-methylase Trm4/Trm9 (COG0144; EC:2.1.1.229;EC 2.1.1.-): LC071_RS21750 (WP_226612801.1, 444 aa)
- TrmA, tRNA/tmRNA/rRNA uracil-C5-methylase, TrmA/RlmC/RlmD family (COG2265; EC 2.1.1.35;EC 2.1.1.189;EC 2.1.1.190): LC071_RS13635 (WP_226616421.1, 455 aa), LC071_RS14335 (WP_226616529.1, 468 aa)
- TrmFO, Folate-dependent tRNA-U54 methylase TrmFO/GidA (COG1206; EC 2.1.1.74): LC071_RS21955 (WP_226612827.1, 434 aa)
- Dcm, tRNA-C38 C5-methylase DNMT2/TRDMT1 (COG0270; EC 2.1.1.204): LC071_RS01910 (WP_226613475.1, 768 aa)
- CmoB, tRNA-U34 carboxymethyltransferase CmoB (COG0500; EC 2.5.1.-): LC071_RS20410 (WP_226612551.1, 331 aa)
- CmoM, tRNA-U34 5-carboxymethoxyuridine methylase CmoM (COG2227; EC:2.1.1.-): LC071_RS04430 (WP_226615447.1, 242 aa), LC071_RS11115 (WP_226615843.1, 348 aa), LC071_RS14280 (WP_226616521.1, 388 aa), LC071_RS16545 (WP_226616270.1, 259 aa)
- TapT, tRNA-U47 aminocarboxypropyltransferase TapT (COG1187; EC:2.5.1.25): LC071_RS02825 (WP_194221972.1, 245 aa), LC071_RS06035 (WP_226614811.1, 235 aa)
- TrmK, tRNA-A22 N1-methylase (COG2384; EC 2.1.1.217): LC071_RS04210 (WP_226614347.1, 236 aa)
- TrmL, tRNA(Leu) C34 or U34 (ribose-2'-O)-methylase TrmL, contains SPOUT domain (COG0219; EC 2.1.1.207): LC071_RS14675 (WP_306109062.1, 156 aa)
- TrmN6, tRNA1(Val) A37 N6-methylase TrmN6 (COG4123; EC 2.1.1.223): LC071_RS12080 (WP_226616836.1, 245 aa)
- TrmR, tRNA 5-hydroxyU34 O-methylase TrmR/YrrM (COG4122; EC 2.1.1.-): LC071_RS13075 (WP_226616760.1, 212 aa)
- Trm14, tRNA-G6 N2-methylase Trm14 (COG0116; EC 2.1.1.256): LC071_RS01765 (WP_226613421.1, 380 aa)
- TruA, tRNA-U38,U39,U40 pseudouridine synthase TruA (COG0101; EC 5.4.99.12): LC071_RS12730 (WP_226616823.1, 246 aa)
- TruB, tRNA-U55 pseudouridine synthase TruB (COG0130; EC 5.4.99.25): LC071_RS22065 (WP_306109274.1, 298 aa)
Not found in this genome: MiaE (COG4445), TsaC (COG0009), TcdA (COG1179), Bud32 (COG3642), Pcc1 (COG2892), Trm11 (COG1041), MnmC (COG4121), CCA1 (COG1746), Cgi121 (COG1617), Gcd14 (COG2519), Pus10 (COG1258), SEN2 (COG1676), Tan1 (COG1818), Thg1 (COG4021), TiaS (COG1571), TmcA (COG1444), Trl1 (COG5324), Trm5 (COG2520), Trm7 (COG0293), TrmJ (COG0565), TrmO (COG1720), TrmY (COG1901), Trm1 (COG1867), Trm10 (COG2419), TruD (COG0585), Tyw1 (COG0731), Tyw3 (COG1590),  (COG2117)
